Organism: Allium sativum
Source: MapMan bin assignment (PLAZA 5.0)

Genes assigned to this bin (1):
- Asa2G02096

MapMan bin: Coenzyme metabolism > FMN/FAD biosynthesis > FAD pyrophosphatase
Identifier: 7.10.12
Parent bin: Coenzyme metabolism > FMN/FAD biosynthesis
